A KEGG organism pathway
Organism: Xanthomonas euroxanthea (Prokaryotes > Bacteria > other Gammaproteobacteria > Xanthomonas)
Genes are placed on KEGG's reference pathway by orthology. The organism may not use every step.
Only part of this genome's gene assignments is listed here.

[Genes]
- mnmA (XSP_002090): tRNA-uridine 2-sulfurtransferase [K00566; EC 2.8.1.13]
- thiS (XSP_003139): sulfur carrier protein [K03154]
- XSP_001118: molybdenum cofactor biosynthesis protein MoaE [K03635; EC 2.8.1.12]
- moaC (XSP_001116): cyclic pyranopterin monophosphate synthase MoaC [K03637; EC 4.6.1.17]
- moaB (XSP_000926): molybdenum cofactor biosynthesis protein B [K03638; EC 2.7.7.75]
- moaA (XSP_001115): GTP 3',8-cyclase MoaA [K03639; EC 4.1.99.22]
- moeB (XSP_002115): sulfur-carrier protein adenylyltransferase/sulfurtransferase [K21147; EC 2.7.7.80, 2.7.7.-, 2.8.1.11, 2.8.1.-]

This pathway is Sulfur relay system - Xanthomonas euroxanthea.
KEGG pathway xeu04122
Class: Genetic Information Processing > Folding, sorting and degradation

Ubiquitin and ubiquitin-like proteins (Ubls) are signalling messengers that control many cellular functions, such as cell proliferation, apoptosis, and DNA repair. It is suggested that Ub-protein modification evolved from prokaryotic sulfurtransfer systems. Molybdenum cofactor (Moco) and thiamin are sulfur-containing cofactors whose biosynthesis includes a key sulfur transfer step that uses unique sulfur carrier proteins, MoaD and ThiS. Ubiquitin, MoaD, and ThiS are all structurally related proteins whose C-termini are activated through adenylation by homologous E1-like enzymes. s2T biosynthesis may share similar chemistry with Moco and thiamin synthesis. In Saccharomyces cerevisiae, Urm1 and Uba4 function as part of a ubl protein conjugation system, though they have sequence homology to bacterial sulfur-transfer enzymes and the ability to function in sulfur transfer.
